Isopentenyl diphosphate biosynthesis via DXP pathway in Caballeronia sordidicola

Class: Isoprenoid biosynthesis. Proteins placed by automatic annotation (unreviewed entries).

Sub-pathway: isopentenyl diphosphate from 1-deoxy-D-xylulose 5-phosphate
Step 1 of 6: 1-deoxy-D-xylulose-5-phosphate reductoisomerase (EC 1.1.1.267). Genes: dxr (AWB64_00235, A0A158ERB0), dxr (BSU04_07180, A0A226WUA7)
  2-C-methyl-D-erythritol 4-phosphate + NADP(+) = 1-deoxy-D-xylulose 5-phosphate + NADPH + H(+) [RHEA:13717]
Step 2 of 6: 2-C-methyl-D-erythritol 4-phosphate cytidylyltransferase (EC 2.7.7.60). Genes: ispD (AWB64_04088, A0A158H4X6), ispD (BSU04_05295, A0A226X860), ispD (PAMC26510_33690, A0A242M6S5)
  2-C-methyl-D-erythritol 4-phosphate + CTP + H(+) = 4-CDP-2-C-methyl-D-erythritol + diphosphate [RHEA:13429]
Step 3 of 6: 4-(cytidine 5'-diphospho)-2-C-methyl-D-erythritol kinase (EC 2.7.1.148). Genes: ispE (AWB64_00763, A0A158F4W8), ispE (BSU04_39105, A0A226WQQ5), ispE (PAMC26510_37335, A0A242M3Y9)
  4-CDP-2-C-methyl-D-erythritol + ATP = 4-CDP-2-C-methyl-D-erythritol 2-phosphate + ADP + H(+) [RHEA:18437]
Step 4 of 6: 2-C-methyl-D-erythritol 2,4-cyclodiphosphate synthase (EC 4.6.1.12). Genes: ispF (AWB64_04089, A0A158H468), ispF (BSU04_05300, A0A226X9P0), ispF (PAMC26510_33695, A0A242M7I0)
  4-CDP-2-C-methyl-D-erythritol 2-phosphate = 2-C-methyl-D-erythritol 2,4-cyclic diphosphate + CMP [RHEA:23864]
Step 5 of 6: (E)-4-hydroxy-3-methylbut-2-enyl-diphosphate synthase (flavodoxin) (EC 1.17.7.3). Genes: ispG (AWB64_03147, A0A158GMW4), ispG (PAMC26510_28500, A0A242MCD7)
  (2E)-4-hydroxy-3-methylbut-2-enyl diphosphate + oxidized [flavodoxin] + H2O + 2 H(+) = 2-C-methyl-D-erythritol 2,4-cyclic diphosphate + reduced [flavodoxin] [RHEA:43604]
Step 6 of 6: 4-hydroxy-3-methylbut-2-enyl diphosphate reductase (EC 1.17.7.4). Genes: ispH (AWB64_01434, A0A158FL07), ispH (PAMC26510_11240, A0A242N083)
  isopentenyl diphosphate + 2 oxidized [2Fe-2S]-[ferredoxin] + H2O = (2E)-4-hydroxy-3-methylbut-2-enyl diphosphate + 2 reduced [2Fe-2S]-[ferredoxin] + 2 H(+) [RHEA:24488]
  dimethylallyl diphosphate + 2 oxidized [2Fe-2S]-[ferredoxin] + H2O = (2E)-4-hydroxy-3-methylbut-2-enyl diphosphate + 2 reduced [2Fe-2S]-[ferredoxin] + 2 H(+) [RHEA:24825]
Step 6 of 6: 4-hydroxy-3-methylbut-2-enyl diphosphate reductase (EC 1.17.7.4). Genes: ispH (AWB64_03687, A0A158GX60), ispH (BSU04_28570, A0A226WV85), ispH (BSU04_24510, A0A226WXF9), ispH (PAMC26510_23665, A0A242MFV8)
  dimethylallyl diphosphate + 2 oxidized [2Fe-2S]-[ferredoxin] + H2O = (2E)-4-hydroxy-3-methylbut-2-enyl diphosphate + 2 reduced [2Fe-2S]-[ferredoxin] + 2 H(+) [RHEA:24825]
  isopentenyl diphosphate + 2 oxidized [2Fe-2S]-[ferredoxin] + H2O = (2E)-4-hydroxy-3-methylbut-2-enyl diphosphate + 2 reduced [2Fe-2S]-[ferredoxin] + 2 H(+) [RHEA:24488]
